Organism: Celerinatantimonas diazotrophica. Proteins placed by automatic annotation (unreviewed entries).

Sub-pathway: ADP-L-glycero-beta-D-manno-heptose from D-glycero-beta-D-manno-heptose 7-phosphate
Step 1 of 4: D-glycero-beta-D-manno-heptose-7-phosphate kinase (EC 2.7.1.167); D-glycero-beta-D-manno-heptose 1-phosphate adenylyltransferase (EC 2.7.7.70). Genes: hldE (EV690_3171, A0A4R1J9C6)
  D-glycero-beta-D-manno-heptose 7-phosphate + ATP = D-glycero-beta-D-manno-heptose 1,7-bisphosphate + ADP + H(+) [RHEA:27473]
  D-glycero-beta-D-manno-heptose 1-phosphate + ATP + H(+) = ADP-D-glycero-beta-D-manno-heptose + diphosphate [RHEA:27465]
Step 4 of 4: ADP-glyceromanno-heptose 6-epimerase (EC 5.1.3.20). Genes: hldD (EV690_3641, A0A4R1J7D6)
  ADP-D-glycero-beta-D-manno-heptose = ADP-L-glycero-beta-D-manno-heptose [RHEA:17577]

Pathway: ADP-L-glycero-beta-D-manno-heptose biosynthesis (nucleotide-sugar biosynthesis) in Celerinatantimonas diazotrophica.
